# Lipoic acid metabolism - Amycolatopsis mediterranei S699
KEGG pathway amm00785
Organism: Amycolatopsis mediterranei S699 (Prokaryotes > Bacteria > Actinomycetota > Amycolatopsis)
Projected from a reference pathway through KEGG orthologs, so not all of it need apply to this organism.
Class: Metabolism > Metabolism of cofactors and vitamins

Pyruvate oxidation, pyruvate => acetyl-CoA (module M00307, complete in this genome)
Step 1: Pyruvate + Thiamin diphosphate => 2-(alpha-Hydroxyethyl)thiamine diphosphate. Pyruvate + Thiamin diphosphate <=> 2-(alpha-Hydroxyethyl)thiamine diphosphate + CO2 (R00014, EC 1.2.4.1). Catalysed by pyruvate dehydrogenase E1 component: aceE (AMES_1971), aceE (AMES_2096).
Step 2: 2-(alpha-Hydroxyethyl)thiamine diphosphate + Enzyme N6-(lipoyl)lysine <=> [Dihydrolipoyllysine-residue acetyltransferase] S-acetyldihydrolipoyllysine + Thiamin diphosphate (R03270, EC 1.2.4.1). Catalysed by pyruvate dehydrogenase E1 component: aceE.
Step 3: [Dihydrolipoyllysine-residue acetyltransferase] S-acetyldihydrolipoyllysine => Acetyl-CoA + Enzyme N6-(dihydrolipoyl)lysine. Acetyl-CoA + Enzyme N6-(dihydrolipoyl)lysine <=> CoA + [Dihydrolipoyllysine-residue acetyltransferase] S-acetyldihydrolipoyllysine (R02569, EC 2.3.1.12). Catalysed by pyruvate dehydrogenase E2 component (dihydrolipoyllysine-residue acetyltransferase): sucB (AMES_2148).
* Alternative to steps 1-3: Pyruvate => Acetyl-CoA. Pyruvate + CoA + NAD+ <=> Acetyl-CoA + CO2 + NADH + H+ (R00209, EC 1.2.1.104). Catalysed by pyruvate dehydrogenase E1 component: aceE; dihydrolipoyl dehydrogenase: pdhD (AMES_2149), pdhD (AMES_6826); pyruvate dehydrogenase E2 component (dihydrolipoyllysine-residue acetyltransferase): sucB.
Step 4: Enzyme N6-(dihydrolipoyl)lysine <=> Enzyme N6-(lipoyl)lysine. Enzyme N6-(dihydrolipoyl)lysine + NAD+ <=> Enzyme N6-(lipoyl)lysine + NADH + H+ (R07618, EC 1.8.1.4). Catalysed by dihydrolipoyl dehydrogenase: pdhD.

Lipoic acid biosynthesis, plants and bacteria, octanoyl-ACP => dihydrolipoyl-E2/H (module M00881, complete in this genome)
Step 1: Octanoyl-[acp] => [Lipoyl-carrier protein E2]-N6-octanoyl-L-lysine. Octanoyl-[acp] + Lipoyl-carrier protein E2 <=> [Lipoyl-carrier protein E2]-N6-octanoyl-L-lysine + Acyl-carrier protein (R12427, EC 2.3.1.181). Catalysed by lipoyl(octanoyl) transferase: lipB (AMES_2145).
Step 2: [Lipoyl-carrier protein E2]-N6-octanoyl-L-lysine => Enzyme N6-(dihydrolipoyl)lysine. [Lipoyl-carrier protein E2]-N6-octanoyl-L-lysine + [Fe-S] cluster scaffold protein carrying a [4Fe-4S]2+ cluster + 2 S-Adenosyl-L-methionine + 2 Reduced [2Fe-2S] ferredoxin + 8 H+ <=> Enzyme N6-(dihydrolipoyl)lysine + [Fe-S] cluster scaffold protein + 2 Hydrogen sulfide + 4 Fe2+ + 2 L-Methionine + 2 5'-Deoxyadenosine + 2 Oxidized [2Fe-2S] ferredoxin (R12423, EC 2.8.1.8). Catalysed by lipoyl synthase: lipA (AMES_2140), lipA (AMES_1804).
Step 3: From the substrate of step 1: Octanoyl-[acp] => [Glycine cleavage system H]-N6-octanoyl-L-lysine. Octanoyl-[acp] + Glycine cleavage system H <=> [Glycine cleavage system H]-N6-octanoyl-L-lysine + Acyl-carrier protein (R12428, EC 2.3.1.181). Catalysed by lipoyl(octanoyl) transferase: lipB.
Step 4: [Glycine cleavage system H]-N6-octanoyl-L-lysine => Dihydrolipoylprotein. [Glycine cleavage system H]-N6-octanoyl-L-lysine + [Fe-S] cluster scaffold protein carrying a [4Fe-4S]2+ cluster + 2 S-Adenosyl-L-methionine + 2 Reduced [2Fe-2S] ferredoxin + 8 H+ <=> Dihydrolipoylprotein + [Fe-S] cluster scaffold protein + 2 Hydrogen sulfide + 4 Fe2+ + 2 L-Methionine + 2 5'-Deoxyadenosine + 2 Oxidized [2Fe-2S] ferredoxin (R12424, EC 2.8.1.8). Catalysed by lipoyl synthase: lipA.

Glycine cleavage system (module M00621, complete in this genome)
Step 1: Glycine + Lipoylprotein <=> [Protein]-S8-aminomethyldihydrolipoyllysine + CO2 (R03425, EC 1.4.4.2). Catalysed by glycine cleavage system P protein (glycine dehydrogenase): gcvP (AMES_4924), gcvP (AMES_1800).
Step 2: [Protein]-S8-aminomethyldihydrolipoyllysine + Tetrahydrofolate <=> Dihydrolipoylprotein + 5,10-Methylenetetrahydrofolate + Ammonia (R04125, EC 2.1.2.10). Catalysed by glycine cleavage system T protein (aminomethyltransferase): gcvT (AMES_1801).
Step 3: Dihydrolipoylprotein <=> Lipoylprotein. Dihydrolipoylprotein + NAD+ <=> Lipoylprotein + NADH + H+ (R03815, EC 1.8.1.4). Catalysed by dihydrolipoyl dehydrogenase: pdhD.
Step 4: From the substrate of step 2: Glycine + Tetrahydrofolate => Ammonia + 5,10-Methylenetetrahydrofolate. Glycine + Tetrahydrofolate + NAD+ <=> 5,10-Methylenetetrahydrofolate + Ammonia + CO2 + NADH + H+ (R01221, EC 1.4.1.27). Catalysed by glycine cleavage system P protein (glycine dehydrogenase): gcvP; dihydrolipoyl dehydrogenase: pdhD; glycine cleavage system T protein (aminomethyltransferase): gcvT; glycine cleavage system H protein: gcvH (AMES_4932), gcvH (AMES_1802).

Further reactions
* Links Enzyme N6-(dihydrolipoyl)lysine + 2-Methylpropanoyl-CoA and [Dihydrolipoyllysine-residue (2-methylpropanoyl)transferase] S-(2-methylpropanoyl)dihydrolipoyllysine. 2-Methylpropanoyl-CoA + Enzyme N6-(dihydrolipoyl)lysine <=> CoA + [Dihydrolipoyllysine-residue (2-methylpropanoyl)transferase] S-(2-methylpropanoyl)dihydrolipoyllysine (R02662, EC 2.3.1.168). Catalysed by 2-oxoisovalerate dehydrogenase E2 component (dihydrolipoyl transacylase): pdhC (AMES_7457), pdhC (AMES_9081).
* Links Enzyme N6-(dihydrolipoyl)lysine + (S)-2-Methylbutanoyl-CoA and [Dihydrolipoyllysine-residue (2-methylpropanoyl)transferase] S-(2-methylbutanoyl)dihydrolipoyllysine. (S)-2-Methylbutanoyl-CoA + Enzyme N6-(dihydrolipoyl)lysine <=> CoA + [Dihydrolipoyllysine-residue (2-methylpropanoyl)transferase] S-(2-methylbutanoyl)dihydrolipoyllysine (R03174, EC 2.3.1.168). Catalysed by 2-oxoisovalerate dehydrogenase E2 component (dihydrolipoyl transacylase): pdhC.
* Links Enzyme N6-(dihydrolipoyl)lysine + 3-Methylbutanoyl-CoA and [Dihydrolipoyllysine-residue (2-methylpropanoyl)transferase] S-(3-methylbutanoyl)dihydrolipoyllysine. 3-Methylbutanoyl-CoA + Enzyme N6-(dihydrolipoyl)lysine <=> CoA + [Dihydrolipoyllysine-residue (2-methylpropanoyl)transferase] S-(3-methylbutanoyl)dihydrolipoyllysine (R04097, EC 2.3.1.168). Catalysed by 2-oxoisovalerate dehydrogenase E2 component (dihydrolipoyl transacylase): pdhC.
* 2-Oxoglutarate + Thiamin diphosphate => 3-Carboxy-1-hydroxypropyl-ThPP. 2-Oxoglutarate + Thiamin diphosphate <=> 3-Carboxy-1-hydroxypropyl-ThPP + CO2 (R00621, EC 1.2.4.2). Catalysed by multifunctional 2-oxoglutarate metabolism enzyme: kgd (AMES_7831).
* 3-Carboxy-1-hydroxypropyl-ThPP + Enzyme N6-(lipoyl)lysine <=> [Dihydrolipoyllysine-residue succinyltransferase] S-succinyldihydrolipoyllysine + Thiamin diphosphate (R03316, EC 1.2.4.2). Catalysed by multifunctional 2-oxoglutarate metabolism enzyme: kgd.
* Links Thiamin diphosphate + 3-Methyl-2-oxobutanoic acid and 2-Methyl-1-hydroxypropyl-ThPP. 3-Methyl-2-oxobutanoic acid + Thiamin diphosphate <=> 2-Methyl-1-hydroxypropyl-ThPP + CO2 (R07599, EC 1.2.4.4). Catalysed by 2-oxoisovalerate dehydrogenase E1 component subunit alpha: pdhA (AMES_7459), pdhA (AMES_9079); 2-oxoisovalerate dehydrogenase E1 component subunit beta: pdhB (AMES_7458), pdhB (AMES_9080); 2-oxoisovalerate dehydrogenase E1 component: bkdA (AMES_7014).
* Links 2-Methyl-1-hydroxypropyl-ThPP + Enzyme N6-(lipoyl)lysine and Thiamin diphosphate + [Dihydrolipoyllysine-residue (2-methylpropanoyl)transferase] S-(2-methylpropanoyl)dihydrolipoyllysine. 2-Methyl-1-hydroxypropyl-ThPP + Enzyme N6-(lipoyl)lysine <=> [Dihydrolipoyllysine-residue (2-methylpropanoyl)transferase] S-(2-methylpropanoyl)dihydrolipoyllysine + Thiamin diphosphate (R07600, EC 1.2.4.4). Catalysed by 2-oxoisovalerate dehydrogenase E1 component subunit alpha: pdhA; 2-oxoisovalerate dehydrogenase E1 component subunit beta: pdhB; 2-oxoisovalerate dehydrogenase E1 component: bkdA.
* Links Thiamin diphosphate + 4-Methyl-2-oxopentanoate and 3-Methyl-1-hydroxybutyl-ThPP. 4-Methyl-2-oxopentanoate + Thiamin diphosphate <=> 3-Methyl-1-hydroxybutyl-ThPP + CO2 (R07601, EC 1.2.4.4). Catalysed by 2-oxoisovalerate dehydrogenase E1 component subunit alpha: pdhA; 2-oxoisovalerate dehydrogenase E1 component subunit beta: pdhB; 2-oxoisovalerate dehydrogenase E1 component: bkdA.
* Links 3-Methyl-1-hydroxybutyl-ThPP + Enzyme N6-(lipoyl)lysine and Thiamin diphosphate + [Dihydrolipoyllysine-residue (2-methylpropanoyl)transferase] S-(3-methylbutanoyl)dihydrolipoyllysine. 3-Methyl-1-hydroxybutyl-ThPP + Enzyme N6-(lipoyl)lysine <=> [Dihydrolipoyllysine-residue (2-methylpropanoyl)transferase] S-(3-methylbutanoyl)dihydrolipoyllysine + Thiamin diphosphate (R07602, EC 1.2.4.4). Catalysed by 2-oxoisovalerate dehydrogenase E1 component subunit alpha: pdhA; 2-oxoisovalerate dehydrogenase E1 component subunit beta: pdhB; 2-oxoisovalerate dehydrogenase E1 component: bkdA.
* Links Thiamin diphosphate + (S)-3-Methyl-2-oxopentanoic acid and 2-Methyl-1-hydroxybutyl-ThPP. (S)-3-Methyl-2-oxopentanoic acid + Thiamin diphosphate <=> 2-Methyl-1-hydroxybutyl-ThPP + CO2 (R07603, EC 1.2.4.4). Catalysed by 2-oxoisovalerate dehydrogenase E1 component subunit alpha: pdhA; 2-oxoisovalerate dehydrogenase E1 component subunit beta: pdhB; 2-oxoisovalerate dehydrogenase E1 component: bkdA.
* Links 2-Methyl-1-hydroxybutyl-ThPP + Enzyme N6-(lipoyl)lysine and Thiamin diphosphate + [Dihydrolipoyllysine-residue (2-methylpropanoyl)transferase] S-(2-methylbutanoyl)dihydrolipoyllysine. 2-Methyl-1-hydroxybutyl-ThPP + Enzyme N6-(lipoyl)lysine <=> [Dihydrolipoyllysine-residue (2-methylpropanoyl)transferase] S-(2-methylbutanoyl)dihydrolipoyllysine + Thiamin diphosphate (R07604, EC 1.2.4.4). Catalysed by 2-oxoisovalerate dehydrogenase E1 component subunit alpha: pdhA; 2-oxoisovalerate dehydrogenase E1 component subunit beta: pdhB; 2-oxoisovalerate dehydrogenase E1 component: bkdA.
* [Dihydrolipoyllysine-residue succinyltransferase] S-succinyldihydrolipoyllysine => Succinyl-CoA + Enzyme N6-(dihydrolipoyl)lysine. Succinyl-CoA + Enzyme N6-(dihydrolipoyl)lysine <=> CoA + [Dihydrolipoyllysine-residue succinyltransferase] S-succinyldihydrolipoyllysine (R02570, EC 2.3.1.61). Catalysed by multifunctional 2-oxoglutarate metabolism enzyme: kgd.
* (R)-Lipoate => Lipoyl-AMP. ATP + (R)-Lipoate <=> Diphosphate + Lipoyl-AMP (R07770, EC 6.3.1.20). Catalysed by lipoate---protein ligase: lplA (AMES_2076).
* Octanoic acid => [Lipoyl-carrier protein E2]-N6-octanoyl-L-lysine. ATP + Octanoic acid + Lipoyl-carrier protein E2 <=> [Lipoyl-carrier protein E2]-N6-octanoyl-L-lysine + AMP + Diphosphate (R12429, EC 6.3.1.20). Catalysed by lipoate---protein ligase: lplA.
* (R)-Lipoate => Lipoylprotein. ATP + (R)-Lipoate + Glycine cleavage system H <=> Lipoylprotein + AMP + Diphosphate (R12433, EC 6.3.1.20). Catalysed by lipoate---protein ligase: lplA.
* Dihydrolipoate => Dihydrolipoyl-AMP. ATP + Dihydrolipoate <=> Dihydrolipoyl-AMP + Diphosphate (R12434). Catalysed by lipoate---protein ligase: lplA.
* (R)-Lipoate => Enzyme N6-(lipoyl)lysine. ATP + (R)-Lipoate + Lipoyl-carrier protein E2 <=> Enzyme N6-(lipoyl)lysine + AMP + Diphosphate (R12449, EC 6.3.1.20). Catalysed by lipoate---protein ligase: lplA.

Modules complete in this genome
* Glycine cleavage system (M00621)
* Pyruvate oxidation, pyruvate => acetyl-CoA (M00307)
* Lipoic acid biosynthesis, plants and bacteria, octanoyl-ACP => dihydrolipoyl-E2/H (M00881)
